Degradation of flavonoids - Pigmentiphaga sp. H8
KEGG pathway pig00946
Organism: Pigmentiphaga sp. H8 (Prokaryotes > Bacteria > Betaproteobacteria > Pigmentiphaga)
Projected from a reference pathway through KEGG orthologs, so not all of it need apply to this organism.
Class: Metabolism > Biosynthesis of other secondary metabolites

Reactions:
Daidzin => Daidzein. Daidzin + H2O <=> Daidzein + beta-D-Glucose (R13051, EC 3.2.1.21). Catalysed by beta-glucosidase: bglX (EGT29_02960).
Genistin => Genistein. Genistin + H2O <=> Genistein + beta-D-Glucose (R13052, EC 3.2.1.21). Catalysed by beta-glucosidase: bglX.
Isoquercitrin => Quercetin. Isoquercitrin + H2O <=> Quercetin + beta-D-Glucose (R13065, EC 3.2.1.21). Catalysed by beta-glucosidase: bglX.
Naringenin 7-O-beta-D-glucoside => Naringenin. Naringenin 7-O-beta-D-glucoside + H2O <=> Naringenin + beta-D-Glucose (R13081, EC 3.2.1.21). Catalysed by beta-glucosidase: bglX.
